Protein pupylation in Pseudonocardia kunmingensis

Class: Protein modification. Proteins placed by automatic annotation (unreviewed entries).

Other members. Genes: pafA (FB558_6888, A0A543D3F6)
